Methanogenesis from methylamine in candidate division MSBL1 archaeon SCGC-AAA382A20

Class: One-carbon metabolism. Proteins placed by automatic annotation (unreviewed entries).

Member: [methylamine--corrinoid protein] Co-methyltransferase (EC 2.1.1.248). Genes: AKJ51_03645 (A0A133VJ55), AKJ51_03640 (A0A133VJ71)
  Co(I)-[methylamine-specific corrinoid protein] + methylamine + H(+) = methyl-Co(III)-[methylamine-specific corrinoid protein] + NH4(+) [RHEA:26059]
